L-histidine biosynthesis in Chitinophaga flava

Class: Amino-acid biosynthesis. Proteins placed by automatic annotation (unreviewed entries).

Sub-pathway: L-histidine from 5-phospho-alpha-D-ribose 1-diphosphate
Step 1 of 9: ATP phosphoribosyltransferase (EC 2.4.2.17). Genes: hisG (DF182_18590, A0A365XQF1)
  1-(5-phospho-beta-D-ribosyl)-ATP + diphosphate = 5-phospho-alpha-D-ribose 1-diphosphate + ATP [RHEA:18473]
Step 3 of 9: phosphoribosyl-AMP cyclohydrolase (EC 3.5.4.19); phosphoribosyl-ATP diphosphatase (EC 3.6.1.31). Genes: hisI (DF182_18660, A0A365XQG4)
  1-(5-phospho-beta-D-ribosyl)-5'-AMP + H2O = 1-(5-phospho-beta-D-ribosyl)-5-[(5-phospho-beta-D-ribosylamino)methylideneamino]imidazole-4-carboxamide [RHEA:20049]
  1-(5-phospho-beta-D-ribosyl)-ATP + H2O = 1-(5-phospho-beta-D-ribosyl)-5'-AMP + diphosphate + H(+) [RHEA:22828]
Step 4 of 9: 1-(5-phosphoribosyl)-5-[(5-phosphoribosylamino)methylideneamino]imidazole-4-carboxamide isomerase (EC 5.3.1.16). Genes: hisA (DF182_18650, A0A365XS89)
  1-(5-phospho-beta-D-ribosyl)-5-[(5-phospho-beta-D-ribosylamino)methylideneamino]imidazole-4-carboxamide = 5-[(5-phospho-1-deoxy-D-ribulos-1-ylimino)methylamino]-1-(5-phospho-beta-D-ribosyl)imidazole-4-carboxamide [RHEA:15469]
Step 5 of 9: imidazole glycerol-phosphate synthase (EC 4.3.2.10). Genes: hisF (DF182_18655, A0A365XSM3)
  5-[(5-phospho-1-deoxy-D-ribulos-1-ylimino)methylamino]-1-(5-phospho-beta-D-ribosyl)imidazole-4-carboxamide + L-glutamine = D-erythro-1-(imidazol-4-yl)glycerol 3-phosphate + 5-amino-1-(5-phospho-beta-D-ribosyl)imidazole-4-carboxamide + L-glutamate + H(+) [RHEA:24793]
Step 5 of 9: imidazole glycerol-phosphate synthase (EC 4.3.2.10); glutaminase (EC 3.5.1.2). Genes: hisH (DF182_18645, A0A365XQF8)
  5-[(5-phospho-1-deoxy-D-ribulos-1-ylimino)methylamino]-1-(5-phospho-beta-D-ribosyl)imidazole-4-carboxamide + L-glutamine = D-erythro-1-(imidazol-4-yl)glycerol 3-phosphate + 5-amino-1-(5-phospho-beta-D-ribosyl)imidazole-4-carboxamide + L-glutamate + H(+) [RHEA:24793]
  L-glutamine + H2O = L-glutamate + NH4(+) [RHEA:15889]
Step 6 of 9: imidazoleglycerol-phosphate dehydratase (EC 4.2.1.19); histidinol-phosphatase (EC 3.1.3.15). Genes: hisB (DF182_18605, A0A365XQF4)
  D-erythro-1-(imidazol-4-yl)glycerol 3-phosphate = 3-(imidazol-4-yl)-2-oxopropyl phosphate + H2O [RHEA:11040]
  L-histidinol phosphate + H2O = L-histidinol + phosphate [RHEA:14465]
Step 7 of 9: histidinol-phosphate transaminase (EC 2.6.1.9). Genes: hisC (DF182_18600, A0A365XSL3)
  L-histidinol phosphate + 2-oxoglutarate = 3-(imidazol-4-yl)-2-oxopropyl phosphate + L-glutamate [RHEA:23744]
Step 9 of 9: histidinol dehydrogenase (EC 1.1.1.23). Genes: hisD (DF182_18595, A0A365XS78)
  L-histidinol + 2 NAD(+) + H2O = L-histidine + 2 NADH + 3 H(+) [RHEA:20641]
